Fatty Acid Degradation in Cystobacter fuscus DSM 2262
Subsystem of EMBL GEMs Cystobacter fuscus DSM 2262, a genome-scale metabolic model of Cystobacter fuscus DSM 2262. It holds 3 reactions and 5 genes.
The model file names no subsystems; reactions are grouped by the subsystem or pathway that their identifiers have in BiGG, VMH, KEGG or MetaCyc, so a group may be only a fragment of its pathway.

1. Acyl-CoA dehydrogenase (butanoyl-CoA), EC 1.3.99.2
   Crotonoyl-CoA + H+ + NADH => Butanoyl-CoA + NAD+  (cytosol)
   Genes: WP_002628226.1 or WP_002632364.1

2. Acyl-CoA dehydrogenase (hexanoyl-CoA), EC 1.3.1.44
   H+ + Trans-Hex-2-enoyl-CoA + NADH => Hexanoyl-CoA (n-C6:0CoA) + NAD+  (cytosol)
   Genes: WP_002632364.1

3. Fatty acid  CoA ligase  tetradecanoate
   ATP + CoA + Tetradecanoate (n-C14:0) => AMP + Diphosphate + Tetradecanoyl-CoA (n-C14:0CoA)  (cytosol)
   Genes: WP_002625176.1 or WP_002626661.1 or WP_002628883.1

Genes: WP_002628226.1, WP_002632364.1, WP_002625176.1, WP_002626661.1, WP_002628883.1